Organism: Pan paniscus
Source: Rat Genome Database Pathway Ontology annotations
Evidence codes: ISO sequence orthology

Genes annotated directly: ISO from SMPDB (23):
- LOC100986708 (serine palmitoyltransferase 1)
- DEGS2 (delta 4-desaturase, sphingolipid 2)
- KDSR (3-ketodihydrosphingosine reductase)
- SPHK2 (sphingosine kinase 2)
- ACER3 (alkaline ceramidase 3)
- GAL3ST1 (galactose-3-O-sulfotransferase 1)
- ACER1 (alkaline ceramidase 1)
- B4GALT6 (beta-1,4-galactosyltransferase 6)
- UGT8 (UDP glycosyltransferase 8)
- SGPP2 (sphingosine-1-phosphate phosphatase 2)
- NEU3 (neuraminidase 3)
- UGCG (UDP-glucose ceramide glucosyltransferase)
- CERK (ceramide kinase)
- SGPL1 (sphingosine-1-phosphate lyase 1)
- ENPP7 (ectonucleotide pyrophosphatase/phosphodiesterase 7)
- ARSA (arylsulfatase A)
- PLPP1 (phospholipid phosphatase 1)
- GBA1 (glucosylceramidase beta 1)
- GLB1 (galactosidase beta 1)
- SPTLC2 (serine palmitoyltransferase long chain base subunit 2)
- GALC (galactosylceramidase)
- SGMS1 (sphingomyelin synthase 1)
- GLA (galactosidase alpha)

Pathway: Krabbe disease pathway
An autosomal recessive metabolic disorder caused by a deficiency of galactosylceramidase leading to intralysosomal accumulation of galactolipids such as galactosylceramides and psychosine.
Identifier: PW:0002021
Synonyms: beta galactocerebrosidase deficiency pathway; diffuse globoid body sclerosis pathway; galactosylceramide beta-galactosidase deficiency pathway; globoid cell leukodystrophy disease pathway; globoid cell leukodystrophy pathway; Krabbe's disease pathway
Parent terms: is a nervous system lysosomal storage disease pathway
